Pathway: C5-Branched dibasic acid metabolism - Parabacteroides merdae
KEGG pathway pmer00660
Organism: Parabacteroides merdae (Prokaryotes > Bacteria > Bacteroidota > Parabacteroides)
Genes are placed on KEGG's reference pathway by orthology. The organism may not use every step.
Class: Metabolism > Carbohydrate metabolism

[Isoleucine biosynthesis, pyruvate => 2-oxobutanoate (module M00535, complete in this genome)]
Step 1: Pyruvate => (R)-2-Methylmalate. Acetyl-CoA + Pyruvate + H2O <=> (R)-2-Methylmalate + CoA (R07399, EC 2.3.3.21). Catalysed by (R)-citramalate synthase: leuA_2 (INE87_03240).
Step 2: (R)-2-Methylmalate <=> 2-Methylmaleate. (R)-2-Methylmalate <=> 2-Methylmaleate + H2O (R03896, EC 4.2.1.35). Catalysed by 3-isopropylmalate/(R)-2-methylmalate dehydratase large subunit: leuC (INE87_03238); 3-isopropylmalate/(R)-2-methylmalate dehydratase small subunit: leuD1 (INE87_03239).
Step 3: 2-Methylmaleate <=> D-erythro-3-Methylmalate. 2-Methylmaleate + H2O <=> D-erythro-3-Methylmalate (R03898, EC 4.2.1.35). Catalysed by 3-isopropylmalate/(R)-2-methylmalate dehydratase large subunit: leuC; 3-isopropylmalate/(R)-2-methylmalate dehydratase small subunit: leuD1.
Step 4: D-erythro-3-Methylmalate <=> 2-Oxobutanoate. 2-Oxobutanoate + CO2 + NADH + H+ <=> D-erythro-3-Methylmalate + NAD+ (R00994, EC 1.1.1.85). Catalysed by 3-isopropylmalate dehydrogenase: leuB (INE87_03242).

[Further reactions]
* Pyruvate => (S)-2-Acetolactate. (S)-2-Acetolactate + CO2 <=> 2 Pyruvate (R00226, EC 2.2.1.6). Catalysed by acetolactate synthase I/II/III large subunit: ilvB (INE87_03232); acetolactate synthase I/III small subunit: ilvH (INE87_03233).

[Modules complete in this genome]
* Isoleucine biosynthesis, pyruvate => 2-oxobutanoate (M00535)
